Organism: Arabidopsis lyrata
Source: PlantRegMap
Method: promoter scan with the factor's binding motif, no further support

Genes with the motif in their promoter (297):
354720, 328172, 949897, 347512, 887870, 478282, 949921, 952110, 905920, 934194, 495109, 922226, 493404, 900202, 926059, 923905, 945243, 896604, 492045, 322085, 943852, 478089, 908520, 473023, 922209,
930457, 474480, 497208, 944690, 490379, 931320, 489527, 903661, 496643, 312453, 341414, 923084, 951271, 497304, 917565, 891644, 943752, 477563, 350428, 479890, 944785, 339532, 924563, 482345, 908768,
907223, 485931, 930507, 890287, 908810, 906300, 912447, 941844, 892425, 939103, 920650, 919122, 487446, 892456, 920617, 478459, 911627, 492835, 492966, 930147, 324508, 476218, 903660, 484361, 476882,
313049, 927285, 918907, 476461, 887923, 495879, 931321, 325456, 947950, 929758, 475376, 475432, 326748, 934439, 951491, 331685, 483606, 493863, 487283, 486698, 480480, 316331, 330249, 359364, 929053,
470228, 944655, 478415, 942051, 952596, 950479, 477959, 898607, 943833, 944216, 949602, 891799, 492991, 900057, 350063, 491167, 487931, 481584, 496946, 353131, 925964, 934215, 944158, 479138, 488386,
359324, 473970, 942105, 479003, 342129, 353746, 941764, 471937, 897117, 951498, 495959, 475066, 909351, 927870, 480862, 923194, 927077, 481953, 328084, 898691, 490936, 480729, 470760, 936149, 484472,
929052, 335856, 946935, 940367, 909433, 925912, 471908, 480961, 314728, 938721, 347211, 477366, 483714, 921729, 919333, 473579, 353562, 486280, 481108, 495190, 904690, 930148, 492228, 317764, 491344,
940592, 475737, 332511, 950078, 915880, 313543, 931626, 943249, 476193, 494259, 487950, 947790, 472896, 922127, 927949, 474799, 905131, 483781, 482512, 942863, 494311, 494970, 916746, 898687, 936966,
902523, 923024, 470264, 913535, 332532, 319764, 937958, 494279, 477952, 482397, 481489, 951069, 925145, 475863, 938515, 931733, 476843, 934665, 473098, 938718, 895660, 496965, 895419, 947313, 482928,
346029, 497301, 330665, 491684, 317859, 933868, 940352, 477335, 924866, 487217, 327837, 493405, 929797, 890953, 495723, 935977, 950447, 891034, 918991, 917467, 478628, 489382, 943680, 477543, 338459,
919226, 473882, 317898, 490411, 335308, 925046, 906126, 314862, 926295, 487101, 949959, 915647, 354029, 948697, 922711, 317013, 486731, 327291, 899926, 887464, 925265, 920943, 472808, 928954, 902275,
334744, 473146, 930512, 920528, 951905, 474512, 895873, 941021, 922235, 932866, 922778, 929886, 489387, 921735, 939882, 950687, 496045, 897291, 489875, 926698, 934079, 342733

Regulon: 951243 targets
